Fatty acid oxidation in Clostridium pasteurianum BC1
Subsystem of AGORA2 Clostridium pasteurianum BC1, a genome-scale metabolic model of Clostridium pasteurianum BC1, version 2.01. It holds 8 reactions and 7 genes.

1. acetyl-CoA C-acyltransferase (butanoyl-CoA) (r) (ACACT2r), EC 2.3.1.16
   Acetyl-CoA + Butanoyl-CoA ⇌ 3-Oxohexanoyl-CoA + CoA  (cytosol)
   Genes: (CLOPA_RS20675 or CLOPA_RS15425 or CLOPA_RS09920) or (CLOPA_RS20675 or CLOPA_RS15425 or CLOPA_RS09920)

2. acetyl-CoA C-acyltransferase (hexanoyl-CoA) (r) (ACACT3r), EC 2.3.1.16
   Acetyl-CoA + Hexanoyl-CoA (n-C6:0CoA) ⇌ 3-Oxooctanoyl-CoA + CoA  (cytosol)
   Genes: CLOPA_RS20675 or CLOPA_RS15425 or CLOPA_RS09920

3. acetyl-CoA C-acyltransferase (octanoyl-CoA) (r) (ACACT4r), EC 2.3.1.16
   Acetyl-CoA + Octanoyl-CoA (n-C8:0CoA) ⇌ 3-Oxodecanoyl-CoA + CoA  (cytosol)
   Genes: CLOPA_RS20675 or CLOPA_RS15425 or CLOPA_RS09920

4. acetyl-CoA C-acyltransferase (decanoyl-CoA) (r) (ACACT5r), EC 2.3.1.16
   Acetyl-CoA + Decanoyl-CoA (n-C10:0CoA) ⇌ 3-Oxododecanoyl-CoA + CoA  (cytosol)
   Genes: CLOPA_RS09920 or CLOPA_RS15425 or CLOPA_RS20675

5. acetyl-CoA C-acyltransferase (dodecanoyl-CoA) (r) (ACACT6r), EC 2.3.1.16
   Acetyl-CoA + Dodecanoyl-CoA (n-C12:0CoA) ⇌ 3-Oxotetradecanoyl-CoA + CoA  (cytosol)
   Genes: CLOPA_RS20675 or CLOPA_RS15425 or CLOPA_RS09920

6. acetyl-CoA C-acyltransferase (tetradecanoyl-CoA) (r) (ACACT7r), EC 2.3.1.16
   Acetyl-CoA + Tetradecanoyl-CoA (n-C14:0CoA) ⇌ 3-oxopalmitoyl-CoA(4-) + CoA  (cytosol)
   Genes: CLOPA_RS15425 or CLOPA_RS09920 or CLOPA_RS20675

7. Acetyl Coenzyme A Acp Transacylase (ACOATA), EC 2.3.1.38
   acyl carrier protein + Acetyl-CoA ⇌ Acetyl-ACP + CoA  (cytosol)
   Genes: CLOPA_RS22735 and (CLOPA_RS22715 or CLOPA_RS09980)

8. Malonyl Coenzyme A-Acp Transacylase (MCOATA), EC 2.3.1.85
   acyl carrier protein + Malonyl-CoA ⇌ CoA + Malonyl-[acyl-carrier protein]  (cytosol)
   Genes: CLOPA_RS22725